A KEGG organism pathway
Organism: Iamia majanohamensis (Prokaryotes > Bacteria > Actinomycetota > Iamia)
The steps and any description are KEGG's general ones. This genome's genes are matched to them by orthology.

Genes:
* rrf (PO878_10320): 5S ribosomal RNA [K01985]
* rpsA (PO878_10025): 30S ribosomal protein S1 [K02945]
* rpsB (PO878_13070): 30S ribosomal protein S2 [K02967]
* rpsC (PO878_19425): 30S ribosomal protein S3 [K02982]
* rpsD (PO878_19300): 30S ribosomal protein S4 [K02986]
* rpsE (PO878_19370): 30S ribosomal protein S5 [K02988]
* rpsF (PO878_21535): 30S ribosomal protein S6 [K02990]
* rpsG (PO878_19485): 30S ribosomal protein S7 [K02992]
* rpsH (PO878_19385): 30S ribosomal protein S8 [K02994]
* rpsI (PO878_19235): 30S ribosomal protein S9 [K02996]
* rpsJ (PO878_19470): 30S ribosomal protein S10 [K02946]
* rpsK (PO878_19305): 30S ribosomal protein S11 [K02948]
* rpsL (PO878_19490): 30S ribosomal protein S12 [K02950]
* rpsM (PO878_19310): 30S ribosomal protein S13 [K02952]
* PO878_19390: type Z 30S ribosomal protein S14 [K02954]
* rpsO (PO878_12925): 30S ribosomal protein S15 [K02956]
* rpsP (PO878_13190): 30S ribosomal protein S16 [K02959]
* rpsQ (PO878_19410): 30S ribosomal protein S17 [K02961]
* rpsS (PO878_19435): 30S ribosomal protein S19 [K02965]
* rpsT (PO878_14030): 30S ribosomal protein S20 [K02968]
* rplA (PO878_19525): 50S ribosomal protein L1 [K02863]
* rplB (PO878_19440): 50S ribosomal protein L2 [K02886]
* rplC (PO878_19455): 50S ribosomal protein L3 [K02906]
* rplD (PO878_19450): 50S ribosomal protein L4 [K02926]
* rplE (PO878_19395): 50S ribosomal protein L5 [K02931]
* rplF (PO878_19380): 50S ribosomal protein L6 [K02933]
* rplI (PO878_21520): 50S ribosomal protein L9 [K02939]
* rplJ (PO878_19520): 50S ribosomal protein L10 [K02864]
* rplK (PO878_19530): 50S ribosomal protein L11 [K02867]
* rplL (PO878_19515): 50S ribosomal protein L7/L12 [K02935]
* rplM (PO878_19240): 50S ribosomal protein L13 [K02871]
* rplN (PO878_19405): 50S ribosomal protein L14 [K02874]
* rplO (PO878_19360): 50S ribosomal protein L15 [K02876]
* rplP (PO878_19420): 50S ribosomal protein L16 [K02878]
* rplQ (PO878_19290): 50S ribosomal protein L17 [K02879]
* rplR (PO878_19375): 50S ribosomal protein L18 [K02881]
* rplS (PO878_13170): 50S ribosomal protein L19 [K02884]
* rplT (PO878_11490): 50S ribosomal protein L20 [K02887]
* rplU (PO878_09005): 50S ribosomal protein L21 [K02888]
* rplW (PO878_19445): 50S ribosomal protein L23 [K02892]
* rplX (PO878_19400): 50S ribosomal protein L24 [K02895]
* rpmA (PO878_09010): 50S ribosomal protein L27 [K02899]
* rpmB (PO878_06560): 50S ribosomal protein L28 [K02902]
* rpmC (PO878_19415): 50S ribosomal protein L29 [K02904]
* rpmD (PO878_19365): 50S ribosomal protein L30 [K02907]
* rpmE (PO878_18290): 50S ribosomal protein L31 [K02909]
* rpmF (PO878_06625): 50S ribosomal protein L32 [K02911]
* rpmG (PO878_19560): 50S ribosomal protein L33 [K02913]
* rpmH (PO878_21705): 50S ribosomal protein L34 [K02914]
* rpmI (PO878_11495): 50S ribosomal protein L35 [K02916]
* rpmJ (PO878_19315): 50S ribosomal protein L36 [K02919]

This pathway is Ribosome - Iamia majanohamensis.
KEGG pathway ima03010
Class: Genetic Information Processing > Translation
